5-methoxycarbonylmethyl-2-thiouridine-tRNA biosynthesis in Plasmodium gonderi

Class: tRNA modification. Proteins placed by automatic annotation (unreviewed entries).

Other members. Genes: PGO_093470 (A0A1Y1JIX6), PGO_113510 (A0A1Y1JL15)
